One subsystem of 722731.3 (emmamglass/ProbioticsAndWomensHealth), a genome-scale metabolic model of Mycobacterium shigaense: 16 reactions and 40 genes.
The model file names no subsystems; reactions are grouped by the subsystem or pathway that their identifiers have in BiGG, VMH, KEGG or MetaCyc, so a group may be only a fragment of its pathway.
The model names genes by KEGG entries, such as ngv:CDO52_11105. These are probably homologs, not this organism's own genes.

1. Indolepyruvate Decarboxylase, EC 4.1.1.43, 4.1.1.74
   Indolepyruvate + H+ ⇌ CO2 + Indoleacetaldehyde  (cytosol)
   Genes: ngv:CDO52_11105

2. Indole-3-acetaldehyde:NAD+ oxidoreductase, EC 1.2.1.3
   H2O + NAD + Indoleacetaldehyde ⇌ NADH + 2 H+ + Indoleacetate  (cytosol)
   Genes: mshg:MSG_03551 or mshg:MSG_04428 or mshg:MSG_00310 or mshg:MSG_00237 or mshg:MSG_00415 or myv:G155_01255 or sld:T261_0279 or mshg:MSG_03802 or mshg:MSG_03871

3. Tryptamine:Oxygen Oxidoreductase(Deaminating), EC 1.4.3.22, 1.4.3.4, 1.4.3.6
   Tryptamine + H2O + O2 → H2O2 + NH3 + Indoleacetaldehyde  (cytosol)
   Genes: mshg:MSG_03884 or mshg:MSG_01344

4. Serotonin Oxidase, EC 1.4.3.4
   Serotonin + H2O + O2 → 5-Hydroxyindoleacetaldehyde + NH3 + H2O2  (cytosol)
   Genes: mshg:MSG_03884 or mshg:MSG_01344

5. 5-Hydroxyindoleacetaldehyde:NAD+ oxidoreductase, EC 1.2.1.3
   H2O + NAD + 5-Hydroxyindoleacetaldehyde ⇌ 5-Hydroxyindoleacetate + NADH + 2 H+  (cytosol)
   Genes: mshg:MSG_03551 or mshg:MSG_04428 or mshg:MSG_00310 or mshg:MSG_00237 or mshg:MSG_00415 or myv:G155_01255 or sld:T261_0279 or mshg:MSG_03802 or mshg:MSG_03871

6. 3-Hydroxykynurenamine:Oxygen Oxidoreductase(Deaminating)(Flavin-Containing), EC 1.4.3.4
   3-Hydroxykynurenamine + O2 → Quinoline-4,8-diol + NH3 + H2O2  (cytosol)
   Genes: mshg:MSG_03884 or mshg:MSG_01344

7. 5-Hydroxykynurenamine:Oxygen Oxidoreductase(Deaminating)(Flavin-Containing), EC 1.4.3.4
   5-Hydroxykynurenamine + O2 → Quinoline-4,6-diol + NH3 + H2O2  (cytosol)
   Genes: mshg:MSG_03884 or mshg:MSG_01344

8. Indole Acetamide Hydrolase, EC 3.5.1.4
   Indole-3-acetamide + H2O → Indoleacetate + NH3  (cytosol)
   Genes: mshg:MSG_01684 or mshg:MSG_03732 or mshg:MSG_03357 or anp:FK178_01800 or lagg:B0E33_10030 or mshg:MSG_04336

9. Arylformamidase, EC 3.5.1.9
   N-Formylkynurenine + H2O ⇌ L-Kynurenine + Formate + H+  (cytosol)
   Genes: achb:DVB37_23440 or mpg:Theba_1320 or boj:CBF45_12455 or kgy:EHF36_12685

10. Aryl-formylamine amidohydrolase, EC 3.5.1.9
   5-Hydroxy-N-formylkynurenine + H2O ⇌ 5-Hydroxykynurenine + Formate + H+  (cytosol)
   Genes: achb:DVB37_23440 or mpg:Theba_1320 or boj:CBF45_12455 or kgy:EHF36_12685

11. N-Formylanthranilate amidohydrolase, EC 3.5.1.9
   Formylanthranilate + H2O ⇌ Anthranilate + Formate + H+  (cytosol)
   Genes: achb:DVB37_23440 or mpg:Theba_1320 or boj:CBF45_12455 or kgy:EHF36_12685

12. 2-Amino-3-carboxymuconate semialdehyde carboxy-lyase, EC 4.1.1.45
   2-Amino-3-carboxymuconate semialdehyde + H+ → 2-Aminomuconate semialdehyde + CO2  (cytosol)
   Genes: dov:DSCO28_65400 or nre:BES08_20325 or sld:T261_7860 or bur:Bcep18194_C7640 or mcht:MCHIJ_22530 or sti:Sthe_0108 or mcht:MCHIJ_22560 or aab:A4R43_39935

13. 2-Aminomuconate semialdehyde:NAD+ 6-oxidoreductase, EC 1.2.1.32
   2-Aminomuconate semialdehyde + H2O + NAD ⇌ NADH + 2 H+ + o-Aminomuconate  (cytosol)
   Genes: lug:FPZ22_13395

14. 2-Aminomuconate Aminohydrolase, EC 3.5.99.5
   o-Aminomuconate + H2O → 4-Oxalocrotonate + NH3  (cytosol)
   Genes: sufl:FIL70_14010 or mvd:AWU67_16695

15. Hydorogen-peroxide:hydrogen-peroxide oxidoreductase, EC 1.11.1.21, 1.11.1.6
   2 3-Hydroxyanthranilate + 4 O2 → 2 O2- + Cinnavalininate + 2 H2O2 + 2 H+  (cytosol)
   Genes: mshg:MSG_04711 or rsa:RSal33209_0845 or mshg:MSG_02749 or sen:SACE_3861 or mfj:MFLOJ_33870 or mshg:MSG_00124

16. 2-Oxoadipate Dehydrogenase Complex, EC 1.2.4.2, 1.8.1.4, 2.3.1.61
   NAD + CoA + 2-Oxoadipate ⇌ NADH + CO2 + Glutaryl-CoA  (cytosol)
   Genes: bsd:BLASA_3982

Genes: ngv:CDO52_11105, mshg:MSG_03884, mshg:MSG_01344, mshg:MSG_01684, mshg:MSG_03732, mshg:MSG_03357, anp:FK178_01800, lagg:B0E33_10030, mshg:MSG_04336, achb:DVB37_23440, mpg:Theba_1320, boj:CBF45_12455, kgy:EHF36_12685, dov:DSCO28_65400, nre:BES08_20325, sld:T261_7860, bur:Bcep18194_C7640, mcht:MCHIJ_22530, sti:Sthe_0108, mcht:MCHIJ_22560, aab:A4R43_39935, mshg:MSG_03551, mshg:MSG_04428, mshg:MSG_00310, mshg:MSG_00237, mshg:MSG_00415, myv:G155_01255, sld:T261_0279, mshg:MSG_03802, mshg:MSG_03871, mshg:MSG_04711, rsa:RSal33209_0845, mshg:MSG_02749, sen:SACE_3861, mfj:MFLOJ_33870, mshg:MSG_00124, sufl:FIL70_14010, mvd:AWU67_16695, lug:FPZ22_13395, bsd:BLASA_3982

Subsystem: Tryptophan metabolism